Pathway: Ribosome - Stutzerimonas zhaodongensis
KEGG pathway pzd03010
Organism: Stutzerimonas zhaodongensis (Prokaryotes > Bacteria > other Gammaproteobacteria > Stutzerimonas)
Projected from a reference pathway through KEGG orthologs, so not all of it need apply to this organism.
Class: Genetic Information Processing > Translation

Genes:
- KQ248_00980: 16S ribosomal RNA [K01977]
- KQ248_02440: 16S ribosomal RNA [K01977]
- KQ248_10120: 16S ribosomal RNA [K01977]
- KQ248_17250: 16S ribosomal RNA [K01977]
- KQ248_00965: 23S ribosomal RNA [K01980]
- KQ248_02425: 23S ribosomal RNA [K01980]
- KQ248_10135: 23S ribosomal RNA [K01980]
- KQ248_17235: 23S ribosomal RNA [K01980]
- rrf (KQ248_00960): 5S ribosomal RNA [K01985]
- rrf (KQ248_02420): 5S ribosomal RNA [K01985]
- rrf (KQ248_10140): 5S ribosomal RNA [K01985]
- rrf (KQ248_17230): 5S ribosomal RNA [K01985]
- rpsA (KQ248_16985): 30S ribosomal protein S1 [K02945]
- rpsB (KQ248_19800): 30S ribosomal protein S2 [K02967]
- rpsC (KQ248_00820): 30S ribosomal protein S3 [K02982]
- rpsD (KQ248_00730): 30S ribosomal protein S4 [K02986]
- rpsE (KQ248_00765): 30S ribosomal protein S5 [K02988]
- rpsF (KQ248_08955): 30S ribosomal protein S6 [K02990]
- rpsG (KQ248_00870): 30S ribosomal protein S7 [K02992]
- rpsH (KQ248_00780): 30S ribosomal protein S8 [K02994]
- rpsI (KQ248_09800): 30S ribosomal protein S9 [K02996]
- rpsJ (KQ248_00855): 30S ribosomal protein S10 [K02946]
- rpsK (KQ248_00735): 30S ribosomal protein S11 [K02948]
- rpsL (KQ248_00875): 30S ribosomal protein S12 [K02950]
- rpsM (KQ248_00740): 30S ribosomal protein S13 [K02952]
- rpsN (KQ248_00785): 30S ribosomal protein S14 [K02954]
- rpsO (KQ248_21470): 30S ribosomal protein S15 [K02956]
- rpsP (KQ248_20825): 30S ribosomal protein S16 [K02959]
- rpsQ (KQ248_00805): 30S ribosomal protein S17 [K02961]
- rpsR (KQ248_08960): 30S ribosomal protein S18 [K02963]
- rpsS (KQ248_00830): 30S ribosomal protein S19 [K02965]
- rpsT (KQ248_00290): 30S ribosomal protein S20 [K02968]
- rpsU (KQ248_01235): 30S ribosomal protein S21 [K02970]
- rplA (KQ248_00900): 50S ribosomal protein L1 [K02863]
- rplB (KQ248_00835): 50S ribosomal protein L2 [K02886]
- rplC (KQ248_00850): 50S ribosomal protein L3 [K02906]
- rplD (KQ248_00845): 50S ribosomal protein L4 [K02926]
- rplE (KQ248_00790): 50S ribosomal protein L5 [K02931]
- rplF (KQ248_00775): 50S ribosomal protein L6 [K02933]
- rplI (KQ248_08970): 50S ribosomal protein L9 [K02939]
- rplJ (KQ248_00895): 50S ribosomal protein L10 [K02864]
- rplK (KQ248_00905): 50S ribosomal protein L11 [K02867]
- rplL (KQ248_00890): 50S ribosomal protein L7/L12 [K02935]
- rplM (KQ248_09795): 50S ribosomal protein L13 [K02871]
- rplN (KQ248_00800): 50S ribosomal protein L14 [K02874]
- rplO (KQ248_00755): 50S ribosomal protein L15 [K02876]
- rplP (KQ248_00815): 50S ribosomal protein L16 [K02878]
- rplQ (KQ248_00720): 50S ribosomal protein L17 [K02879]
- rplR (KQ248_00770): 50S ribosomal protein L18 [K02881]
- rplS (KQ248_20810): 50S ribosomal protein L19 [K02884]
- rplT (KQ248_13605): 50S ribosomal protein L20 [K02887]
- rplU (KQ248_00315): 50S ribosomal protein L21 [K02888]
- rplV (KQ248_00825): 50S ribosomal protein L22 [K02890]
- rplW (KQ248_00840): 50S ribosomal protein L23 [K02892]
- rplX (KQ248_00795): 50S ribosomal protein L24 [K02895]
- KQ248_10300: 50S ribosomal protein L25/general stress protein Ctc [K02897]
- rpmA (KQ248_00310): 50S ribosomal protein L27 [K02899]
- rpmB (KQ248_05055): 50S ribosomal protein L28 [K02902]
- rpmC (KQ248_00810): 50S ribosomal protein L29 [K02904]
- rpmD (KQ248_00760): 50S ribosomal protein L30 [K02907]
- rpmE (KQ248_01440): 50S ribosomal protein L31 [K02909]
- rpmF (KQ248_19235): 50S ribosomal protein L32 [K02911]
- rpmG (KQ248_05060): 50S ribosomal protein L33 [K02913]
- rpmH (KQ248_04265): 50S ribosomal protein L34 [K02914]
- rpmI (KQ248_13600): 50S ribosomal protein L35 [K02916]
- rpmJ (KQ248_00745): 50S ribosomal protein L36 [K02919]
